Regulon: Zpz_sc01918.1.g00050.1.am.mk targets (part 4 of 17)
Species: Zoysia pacifica
Database: PlantRegMap

Genes with the motif in their promoter, continued:
Zpz_sc00001.1.g02470.1.sm.mk Zpz_sc00522.1.g00390.1.sm.mk Zpz_sc00796.1.g00200.1.sm.mk Zpz_sc00080.1.g00480.1.am.mk Zpz_sc00829.1.g00110.1.sm.mkhc Zpz_sc03125.1.g00030.1.sm.mk Zpz_sc00234.1.g00380.1.am.mk Zpz_sc04056.1.g00020.1.sm.mkhc Zpz_sc00599.1.g00080.1.am.mk Zpz_sc00060.1.g00020.1.sm.mkhc Zpz_sc09267.1.g00010.1.am.mk Zpz_sc02567.1.g00020.1.sm.mk Zpz_sc01073.1.g00010.1.am.mk Zpz_sc02819.1.g00040.1.sm.mk Zpz_sc00192.1.g00230.1.sm.mk Zpz_sc00057.1.g00090.1.am.mk Zpz_sc03044.1.g00030.1.sm.mk Zpz_sc01201.1.g00200.1.sm.mkhc Zpz_sc00565.1.g00300.1.sm.mkhc Zpz_sc00950.1.g00100.1.sm.mkhc Zpz_sc00588.1.g00070.1.am.mkhc Zpz_sc05476.1.g00010.1.sm.mk Zpz_sc02514.1.g00010.1.sm.mkhc Zpz_sc03161.1.g00040.1.am.mkhc Zpz_sc02071.1.g00090.1.am.mkhc
Zpz_sc00426.1.g00200.1.sm.mkhc Zpz_sc01808.1.g00040.1.es.mkhc Zpz_sc00073.1.g00020.1.sm.mkhc Zpz_sc04528.1.g00030.1.sm.mk Zpz_sc00307.1.g00060.1.sm.mkhc Zpz_sc02563.1.g00130.1.am.mk Zpz_sc04239.1.g00030.1.sm.mkhc Zpz_sc00636.1.g00060.1.am.mk Zpz_sc00007.1.g00760.1.sm.mkhc Zpz_sc01182.1.g00170.1.am.mk Zpz_sc01482.1.g00190.1.sm.mkhc Zpz_sc00286.1.g00530.1.am.mk Zpz_sc00015.1.g00100.1.am.mkhc Zpz_sc02317.1.g00170.1.am.mk Zpz_sc02016.1.g00020.1.sm.mkhc Zpz_sc00292.1.g00300.1.sm.mk Zpz_sc01179.1.g00250.1.sm.mkhc Zpz_sc01305.1.g00140.1.sm.mk Zpz_sc00141.1.g00340.1.sm.mk Zpz_sc02489.1.g00020.1.sm.mkhc Zpz_sc01894.1.g00020.1.sm.mk Zpz_sc00253.1.g00320.1.sm.mkhc Zpz_sc00108.1.g00170.1.sm.mkhc Zpz_sc00261.1.g00020.1.am.mk Zpz_sc00230.1.g00070.1.am.mk
Zpz_sc01646.1.g00030.1.sm.mk Zpz_sc00410.1.g00050.1.am.mk Zpz_sc00764.1.g00060.1.sm.mk Zpz_sc04471.1.g00010.1.am.mk Zpz_sc01248.1.g00120.1.sm.mk Zpz_sc05001.1.g00020.1.am.mk Zpz_sc03587.1.g00060.1.am.mk Zpz_sc00015.1.g01020.1.sm.mkhc Zpz_sc01429.1.g00130.1.am.mk Zpz_sc00589.1.g00150.1.am.mkhc Zpz_sc01671.1.g00140.1.sm.mkhc Zpz_sc05368.1.g00010.1.sm.mk Zpz_sc04157.1.g00010.1.am.mk Zpz_sc00700.1.g00240.1.sm.mkhc Zpz_sc00472.1.g00210.1.sm.mkhc Zpz_sc00918.1.g00060.1.am.mk Zpz_sc01142.1.g00170.1.sm.mkhc Zpz_sc00636.1.g00090.1.sm.mk Zpz_sc00039.1.g00620.1.sm.mkhc Zpz_sc01201.1.g00020.1.sm.mk Zpz_sc05899.1.g00040.1.am.mk Zpz_sc00045.1.g00430.1.sm.mkhc Zpz_sc00775.1.g00010.1.am.mk Zpz_sc00088.1.g00830.1.sm.mk Zpz_sc07148.1.g00010.1.am.mk
Zpz_sc00315.1.g00360.1.sm.mk Zpz_sc04565.1.g00060.1.sm.mkhc Zpz_sc04037.1.g00050.1.sm.mkhc Zpz_sc00336.1.g00020.1.am.mk Zpz_sc00628.1.g00450.1.am.mk Zpz_sc03089.1.g00010.1.sm.mkhc Zpz_sc01104.1.g00110.1.sm.mk Zpz_sc00638.1.g00130.1.am.mk Zpz_sc00108.1.g00160.1.am.mk Zpz_sc03163.1.g00040.1.am.mk Zpz_sc00628.1.g00360.1.sm.mk Zpz_sc00004.1.g00030.1.am.mk Zpz_sc01477.1.g00030.1.am.mk Zpz_sc00422.1.g00200.1.sm.mkhc Zpz_sc02339.1.g00110.1.sm.mkhc Zpz_sc02633.1.g00060.1.am.mk Zpz_sc04052.1.g00040.1.am.mk Zpz_sc02092.1.g00080.1.am.mk Zpz_sc02913.1.g00060.1.am.mk Zpz_sc03628.1.g00030.1.am.mkhc Zpz_sc00453.1.g00090.1.sm.mk Zpz_sc01902.1.g00010.1.am.mk Zpz_sc02524.1.g00030.1.sm.mk Zpz_sc00097.1.g00790.1.am.mk Zpz_sc00137.1.g00370.1.am.mk
Zpz_sc00209.1.g00060.1.sm.mkhc Zpz_sc00259.1.g00010.1.am.mk Zpz_sc01066.1.g00200.1.sm.mkhc Zpz_sc04796.1.g00040.1.am.mk Zpz_sc01572.1.g00110.1.sm.mk Zpz_sc01502.1.g00050.1.am.mkhc Zpz_sc00810.1.g00090.1.am.mk Zpz_sc02243.1.g00110.1.sm.mkhc Zpz_sc01179.1.g00090.1.am.mk Zpz_sc00077.1.g00180.1.sm.mkhc Zpz_sc01550.1.g00090.1.sm.mk Zpz_sc00808.1.g00100.1.am.mk Zpz_sc00159.1.g00070.1.am.mk Zpz_sc00180.1.g00100.1.am.mk Zpz_sc02688.1.g00060.1.am.mk Zpz_sc00534.1.g00120.1.sm.mkhc Zpz_sc02006.1.g00060.1.am.mk Zpz_sc04193.1.g00020.1.am.mk Zpz_sc00509.1.g00210.1.sm.mk Zpz_sc00040.1.g00630.1.sm.mk Zpz_sc00386.1.g00100.1.am.mk Zpz_sc00172.1.g00390.1.am.mk Zpz_sc05706.1.g00010.1.am.mkhc Zpz_sc02980.1.g00010.1.sm.mkhc Zpz_sc00839.1.g00080.1.sm.mk
Zpz_sc02833.1.g00050.1.sm.mkhc Zpz_sc00321.1.g00130.1.am.mk Zpz_sc00062.1.g00620.1.sm.mk Zpz_sc02445.1.g00050.1.sm.mk Zpz_sc01078.1.g00320.1.am.mk Zpz_sc00005.1.g00430.1.sm.mk Zpz_sc00020.1.g00800.1.am.mk Zpz_sc01218.1.g00050.1.sm.mk Zpz_sc00603.1.g00080.1.sm.mkhc Zpz_sc00400.1.g00160.1.am.mk Zpz_sc00657.1.g00030.1.sm.mk Zpz_sc00068.1.g00510.1.am.mk Zpz_sc00033.1.g00960.1.sm.mk Zpz_sc01132.1.g00220.1.sm.mkhc Zpz_sc00266.1.g00110.1.am.mk Zpz_sc01515.1.g00080.1.am.mk Zpz_sc00876.1.g00150.1.am.mkhc Zpz_sc00029.1.g00200.1.am.mk Zpz_sc00194.1.g00460.1.am.mk Zpz_sc01579.1.g00080.1.sm.mkhc Zpz_sc00050.1.g00100.1.sm.mk Zpz_sc00188.1.g00110.1.am.mk Zpz_sc00084.1.g00110.1.sm.mk Zpz_sc00005.1.g00160.1.sm.mkhc Zpz_sc02932.1.g00140.1.sm.mkhc
Zpz_sc05048.1.g00020.1.am.mk Zpz_sc00196.1.g00360.1.sm.mk Zpz_sc00220.1.g00020.1.am.mk Zpz_sc02213.1.g00100.1.am.mk Zpz_sc00891.1.g00040.1.sm.mkhc Zpz_sc01298.1.g00190.1.sm.mkhc Zpz_sc02951.1.g00020.1.am.mk Zpz_sc01778.1.g00100.1.sm.mk Zpz_sc01132.1.g00120.1.sm.mkhc Zpz_sc03897.1.g00090.1.sm.mkhc Zpz_sc01330.1.g00130.1.sm.mk Zpz_sc00889.1.g00310.1.sm.mkhc Zpz_sc03628.1.g00020.1.sm.mkhc Zpz_sc00034.1.g00660.1.am.mk Zpz_sc01070.1.g00150.1.sm.mkhc Zpz_sc00539.1.g00030.1.am.mk Zpz_sc00164.1.g00470.1.am.mk Zpz_sc00995.1.g00150.1.am.mk Zpz_sc01749.1.g00060.1.am.mk Zpz_sc00165.1.g00620.1.am.mk Zpz_sc00845.1.g00080.1.am.mk Zpz_sc04267.1.g00060.1.am.mk Zpz_sc02013.1.g00140.1.es.mkhc Zpz_sc01408.1.g00160.1.am.mk Zpz_sc01581.1.g00040.1.am.mkhc
Zpz_sc02235.1.g00050.1.am.mk Zpz_sc00196.1.g00330.1.am.mk Zpz_sc01748.1.g00180.1.sm.mk Zpz_sc02198.1.g00030.1.sm.mkhc Zpz_sc00088.1.g00580.1.am.mk Zpz_sc00711.1.g00110.1.am.mk Zpz_sc02641.1.g00020.1.am.mk Zpz_sc02470.1.g00070.1.am.mk Zpz_sc01216.1.g00110.1.am.mk Zpz_sc01558.1.g00050.1.am.mk Zpz_sc01309.1.g00070.1.sm.mkhc Zpz_sc00817.1.g00260.1.am.mk Zpz_sc00228.1.g00040.1.sm.mkhc Zpz_sc01293.1.g00030.1.sm.mk Zpz_sc00001.1.g00360.1.am.mk Zpz_sc00222.1.g00060.1.sm.mk Zpz_sc02273.1.g00040.1.sm.mk Zpz_sc00896.1.g00210.1.am.mk Zpz_sc00764.1.g00220.1.sm.mkhc Zpz_sc02465.1.g00040.1.am.mk Zpz_sc01360.1.g00140.1.am.mk Zpz_sc05219.1.g00010.1.am.mk Zpz_sc04278.1.g00040.1.sm.mk Zpz_sc01549.1.g00040.1.am.mk Zpz_sc01187.1.g00080.1.sm.mk
Zpz_sc02869.1.g00040.1.am.mk Zpz_sc01070.1.g00020.1.am.mk Zpz_sc00004.1.g00360.1.sm.mkhc Zpz_sc01443.1.g00060.1.sm.mk Zpz_sc02426.1.g00070.1.am.mk Zpz_sc00200.1.g00090.1.sm.mk Zpz_sc00132.1.g00530.1.sm.mk Zpz_sc00472.1.g00270.1.sm.mk Zpz_sc00433.1.g00300.1.am.mk Zpz_sc00419.1.g00030.1.sm.mkhc Zpz_sc04589.1.g00020.1.am.mk Zpz_sc00389.1.g00420.1.sm.mkhc Zpz_sc00064.1.g00060.1.sm.mkhc Zpz_sc03769.1.g00010.1.am.mkhc Zpz_sc00934.1.g00140.1.sm.mkhc Zpz_sc00610.1.g00220.1.am.mk Zpz_sc00315.1.g00310.1.am.mk Zpz_sc00883.1.g00250.1.sm.mkhc Zpz_sc00013.1.g00630.1.am.mk Zpz_sc00524.1.g00260.1.sm.mk Zpz_sc00156.1.g00110.1.am.mk Zpz_sc02218.1.g00120.1.sm.mk Zpz_sc01202.1.g00220.1.am.mk Zpz_sc02331.1.g00010.1.am.mk Zpz_sc01368.1.g00070.1.am.mk
Zpz_sc00092.1.g00470.1.am.mkhc Zpz_sc00243.1.g00370.1.sm.mk Zpz_sc00024.1.g00050.1.am.mk Zpz_sc00818.1.g00250.1.sm.mkhc Zpz_sc00234.1.g00440.1.sm.mk Zpz_sc00315.1.g00460.1.sm.mkhc Zpz_sc00286.1.g00350.1.sm.mk Zpz_sc00727.1.g00120.1.sm.mk Zpz_sc05064.1.g00040.1.sm.mkhc Zpz_sc02456.1.g00040.1.am.mkhc Zpz_sc08263.1.g00010.1.am.mk Zpz_sc03123.1.g00010.1.am.mk Zpz_sc01895.1.g00040.1.am.mk Zpz_sc03332.1.g00010.1.am.mk Zpz_sc00510.1.g00090.1.am.mkhc Zpz_sc11067.1.g00010.1.am.mk Zpz_sc02634.1.g00050.1.am.mk Zpz_sc01496.1.g00140.1.sm.mkhc Zpz_sc00126.1.g00190.1.sm.mk Zpz_sc00291.1.g00100.1.sm.mk Zpz_sc00533.1.g00120.1.am.mk Zpz_sc04521.1.g00020.1.am.mk Zpz_sc00303.1.g00200.1.sm.mk Zpz_sc01988.1.g00050.1.sm.mkhc Zpz_sc04068.1.g00030.1.sm.mk
Zpz_sc07403.1.g00010.1.am.mk Zpz_sc01030.1.g00090.1.am.mk Zpz_sc00017.1.g00080.1.am.mk Zpz_sc00632.1.g00340.1.sm.mkhc Zpz_sc01058.1.g00180.1.am.mk Zpz_sc00291.1.g00080.1.sm.mkhc Zpz_sc07918.1.g00010.1.am.mk Zpz_sc04094.1.g00020.1.sm.mk Zpz_sc01733.1.g00040.1.sm.mk Zpz_sc00385.1.g00460.1.sm.mkhc Zpz_sc00989.1.g00130.1.am.mkhc Zpz_sc00919.1.g00040.1.am.mk Zpz_sc01624.1.g00100.1.sm.mk Zpz_sc00644.1.g00220.1.sm.mkhc Zpz_sc01996.1.g00140.1.am.mk Zpz_sc02361.1.g00030.1.sm.mk Zpz_sc00804.1.g00210.1.am.mk Zpz_sc00213.1.g00290.1.sm.mk Zpz_sc01212.1.g00190.1.sm.mkhc Zpz_sc00043.1.g00280.1.es.mkhc Zpz_sc03545.1.g00030.1.sm.mkhc Zpz_sc01126.1.g00280.1.am.mk Zpz_sc00858.1.g00090.1.sm.mk Zpz_sc01511.1.g00010.1.am.mk Zpz_sc02695.1.g00040.1.am.mk
Zpz_sc00013.1.g00270.1.am.mkhc Zpz_sc00496.1.g00140.1.sm.mkhc Zpz_sc00192.1.g00050.1.sm.mk Zpz_sc00783.1.g00200.1.sm.mk Zpz_sc02778.1.g00060.1.am.mk Zpz_sc01147.1.g00210.1.sm.mkhc Zpz_sc00003.1.g02050.1.sm.mk Zpz_sc07855.1.g00010.1.am.mk Zpz_sc01402.1.g00130.1.am.mk Zpz_sc01218.1.g00230.1.sm.mk Zpz_sc00074.1.g00170.1.sm.mk Zpz_sc00822.1.g00020.1.sm.mk Zpz_sc00141.1.g00210.1.sm.mk Zpz_sc04259.1.g00050.1.am.mk Zpz_sc00084.1.g00570.1.sm.mkhc Zpz_sc03585.1.g00020.1.sm.mkhc Zpz_sc00986.1.g00060.1.am.mk Zpz_sc00955.1.g00240.1.sm.mk Zpz_sc00929.1.g00190.1.sm.mk Zpz_sc01026.1.g00090.1.sm.mkhc Zpz_sc01938.1.g00090.1.am.mkhc Zpz_sc02375.1.g00040.1.sm.mkhc Zpz_sc01928.1.g00010.1.sm.mk Zpz_sc02084.1.g00010.1.am.mk Zpz_sc02229.1.g00070.1.sm.mk
Zpz_sc00435.1.g00090.1.sm.mkhc Zpz_sc05053.1.g00010.1.am.mk Zpz_sc01983.1.g00050.1.sm.mk Zpz_sc01860.1.g00100.1.sm.mkhc Zpz_sc00286.1.g00430.1.sm.mk Zpz_sc00996.1.g00110.1.sm.mkhc Zpz_sc00111.1.g00660.1.am.mk Zpz_sc00368.1.g00350.1.am.mkhc Zpz_sc01775.1.g00080.1.am.mkhc Zpz_sc04240.1.g00020.1.sm.mk Zpz_sc04434.1.g00040.1.sm.mkhc Zpz_sc02425.1.g00040.1.sm.mk Zpz_sc00001.1.g02180.1.am.mk Zpz_sc00626.1.g00100.1.sm.mk Zpz_sc01915.1.g00140.1.am.mk Zpz_sc03085.1.g00100.1.am.mk Zpz_sc00246.1.g00530.1.am.mk Zpz_sc01413.1.g00030.1.sm.mkhc Zpz_sc00365.1.g00110.1.sm.mk Zpz_sc00171.1.g00190.1.sm.mk Zpz_sc02508.1.g00130.1.am.mkhc Zpz_sc00022.1.g00640.1.sm.mk Zpz_sc02333.1.g00090.1.am.mkhc Zpz_sc00750.1.g00030.1.sm.mkhc Zpz_sc01232.1.g00150.1.sm.mk
Zpz_sc06628.1.g00010.1.am.mk Zpz_sc00008.1.g01030.1.sm.mkhc Zpz_sc00820.1.g00200.1.sm.mk Zpz_sc01686.1.g00070.1.sm.mk Zpz_sc02061.1.g00020.1.am.mkhc Zpz_sc02336.1.g00110.1.am.mk Zpz_sc04402.1.g00010.1.sm.mk Zpz_sc05957.1.g00020.1.am.mk Zpz_sc00061.1.g00030.1.sm.mkhc Zpz_sc00482.1.g00010.1.am.mk Zpz_sc00927.1.g00260.1.am.mkhc Zpz_sc01429.1.g00110.1.am.mk Zpz_sc02235.1.g00030.1.sm.mkhc Zpz_sc00125.1.g00370.1.sm.mk Zpz_sc00392.1.g00140.1.am.mk Zpz_sc00015.1.g00040.1.sm.mk Zpz_sc01953.1.g00030.1.sm.mkhc Zpz_sc01808.1.g00110.1.sm.mkhc Zpz_sc01776.1.g00090.1.sm.mk Zpz_sc00004.1.g01100.1.sm.mkhc Zpz_sc00579.1.g00130.1.sm.mkhc Zpz_sc01216.1.g00030.1.sm.mkhc Zpz_sc02399.1.g00100.1.sm.mk Zpz_sc00865.1.g00310.1.am.mk Zpz_sc03682.1.g00050.1.am.mkhc
Zpz_sc00164.1.g00050.1.sm.mkhc Zpz_sc05843.1.g00020.1.sm.mk Zpz_sc00379.1.g00100.1.am.mk Zpz_sc00483.1.g00160.1.sm.mk Zpz_sc00044.1.g00270.1.sm.mk Zpz_sc00547.1.g00210.1.am.mk Zpz_sc03038.1.g00030.1.am.mk Zpz_sc00015.1.g00460.1.am.mk Zpz_sc02181.1.g00140.1.sm.mkhc Zpz_sc00529.1.g00260.1.am.mk Zpz_sc02362.1.g00070.1.am.mk Zpz_sc03226.1.g00040.1.am.mk Zpz_sc04895.1.g00040.1.sm.mk Zpz_sc00394.1.g00100.1.sm.mk Zpz_sc00532.1.g00290.1.es.mkhc Zpz_sc00257.1.g00350.1.sm.mkhc Zpz_sc04867.1.g00010.1.am.mk Zpz_sc01963.1.g00080.1.sm.mk Zpz_sc00183.1.g00180.1.sm.mkhc Zpz_sc00444.1.g00080.1.am.mk Zpz_sc01115.1.g00110.1.am.mk Zpz_sc01373.1.g00230.1.am.mk Zpz_sc01559.1.g00190.1.sm.mkhc Zpz_sc00576.1.g00250.1.sm.mkhc Zpz_sc00202.1.g00130.1.am.mk
Zpz_sc09207.1.g00010.1.am.mk Zpz_sc01456.1.g00080.1.am.mk Zpz_sc00042.1.g00280.1.sm.mk Zpz_sc00030.1.g00360.1.sm.mkhc Zpz_sc00981.1.g00180.1.sm.mk Zpz_sc02117.1.g00120.1.sm.mk Zpz_sc03845.1.g00020.1.am.mk Zpz_sc01272.1.g00150.1.sm.mkhc Zpz_sc01723.1.g00100.1.sm.mk Zpz_sc00187.1.g00210.1.es.mkhc Zpz_sc00458.1.g00040.1.sm.mkhc Zpz_sc00174.1.g00450.1.sm.mkhc Zpz_sc00713.1.g00270.1.am.mk Zpz_sc00027.1.g00050.1.am.mk Zpz_sc02624.1.g00020.1.sm.mkhc Zpz_sc01913.1.g00120.1.am.mk Zpz_sc01042.1.g00280.1.am.mk Zpz_sc01196.1.g00230.1.am.mkhc Zpz_sc00671.1.g00170.1.sm.mk Zpz_sc00107.1.g00100.1.sm.mkhc Zpz_sc00281.1.g00240.1.am.mk Zpz_sc00916.1.g00210.1.sm.mkhc Zpz_sc00175.1.g00450.1.am.mk Zpz_sc03929.1.g00020.1.sm.mkhc Zpz_sc01027.1.g00230.1.sm.mkhc
Zpz_sc00514.1.g00130.1.sm.mk Zpz_sc03170.1.g00070.1.am.mk Zpz_sc00079.1.g00560.1.am.mk Zpz_sc00721.1.g00120.1.sm.mkhc Zpz_sc00313.1.g00260.1.am.mkhc Zpz_sc04106.1.g00010.1.am.mk Zpz_sc01850.1.g00160.1.am.mk Zpz_sc02524.1.g00130.1.sm.mkhc Zpz_sc00653.1.g00020.1.sm.mkhc Zpz_sc01115.1.g00190.1.sm.mkhc Zpz_sc00796.1.g00170.1.sm.mkhc Zpz_sc00004.1.g00070.1.am.mk Zpz_sc04926.1.g00010.1.am.mk Zpz_sc03166.1.g00010.1.am.mk Zpz_sc00080.1.g00210.1.sm.mkhc Zpz_sc00641.1.g00140.1.sm.mkhc Zpz_sc04161.1.g00020.1.sm.mkhc Zpz_sc04924.1.g00010.1.sm.mkhc Zpz_sc00221.1.g00270.1.sm.mkhc Zpz_sc01552.1.g00160.1.sm.mkhc Zpz_sc00927.1.g00060.1.am.mk Zpz_sc01893.1.g00160.1.am.mk Zpz_sc00265.1.g00130.1.sm.mk Zpz_sc02014.1.g00010.1.sm.mk Zpz_sc00092.1.g00450.1.sm.mk
Zpz_sc00713.1.g00220.1.am.mk Zpz_sc02059.1.g00040.1.am.mk Zpz_sc00261.1.g00580.1.sm.mk Zpz_sc01909.1.g00010.1.am.mk Zpz_sc01483.1.g00090.1.am.mk Zpz_sc01132.1.g00160.1.am.mk Zpz_sc02774.1.g00010.1.am.mk Zpz_sc02715.1.g00030.1.sm.mkhc Zpz_sc00452.1.g00180.1.sm.mkhc Zpz_sc02007.1.g00010.1.sm.mk Zpz_sc00797.1.g00010.1.am.mk Zpz_sc00035.1.g00230.1.sm.mkhc Zpz_sc00045.1.g00770.1.am.mk Zpz_sc02430.1.g00020.1.sm.mkhc Zpz_sc00746.1.g00220.1.am.mk Zpz_sc04189.1.g00030.1.am.mkhc Zpz_sc02770.1.g00030.1.am.mk Zpz_sc00339.1.g00180.1.sm.mk Zpz_sc03959.1.g00030.1.sm.mk Zpz_sc01431.1.g00020.1.am.mk Zpz_sc02069.1.g00030.1.sm.mkhc Zpz_sc00461.1.g00290.1.am.mk Zpz_sc00048.1.g00430.1.sm.mkhc Zpz_sc00245.1.g00170.1.am.mk Zpz_sc04650.1.g00040.1.am.mk
Zpz_sc01445.1.g00150.1.sm.mk Zpz_sc00106.1.g00060.1.sm.mkhc Zpz_sc04233.1.g00010.1.am.mk Zpz_sc00691.1.g00090.1.am.mkhc Zpz_sc00187.1.g00670.1.sm.mkhc Zpz_sc00238.1.g00290.1.sm.mkhc Zpz_sc00104.1.g00670.1.sm.mk Zpz_sc02414.1.g00040.1.sm.mk Zpz_sc02392.1.g00070.1.am.mk Zpz_sc00276.1.g00240.1.am.mk Zpz_sc02565.1.g00010.1.am.mk Zpz_sc00022.1.g00290.1.sm.mkhc Zpz_sc00318.1.g00050.1.sm.mk Zpz_sc00476.1.g00280.1.am.mkhc Zpz_sc01029.1.g00160.1.am.mk Zpz_sc04925.1.g00010.1.am.mk Zpz_sc00049.1.g00370.1.am.mk Zpz_sc02168.1.g00020.1.am.mk Zpz_sc00695.1.g00250.1.am.mk Zpz_sc00668.1.g00070.1.am.mkhc Zpz_sc00188.1.g00240.1.sm.mk Zpz_sc01716.1.g00150.1.sm.mk Zpz_sc00665.1.g00190.1.sm.mk Zpz_sc00509.1.g00320.1.am.mk Zpz_sc03726.1.g00040.1.am.mk
Zpz_sc00259.1.g00060.1.sm.mk Zpz_sc03944.1.g00070.1.sm.mkhc Zpz_sc00013.1.g01230.1.sm.mk Zpz_sc00117.1.g00160.1.am.mk Zpz_sc00714.1.g00120.1.sm.mk Zpz_sc02028.1.g00060.1.am.mkhc Zpz_sc05974.1.g00010.1.am.mk Zpz_sc01431.1.g00150.1.am.mk Zpz_sc00011.1.g00280.1.am.mk Zpz_sc05131.1.g00030.1.am.mk Zpz_sc00168.1.g00540.1.am.mk Zpz_sc00800.1.g00110.1.am.mk Zpz_sc00103.1.g00730.1.am.mk Zpz_sc00188.1.g00190.1.sm.mk Zpz_sc02937.1.g00060.1.sm.mkhc Zpz_sc04597.1.g00040.1.am.mk Zpz_sc01556.1.g00150.1.am.mk Zpz_sc00518.1.g00200.1.sm.mk Zpz_sc00050.1.g00030.1.sm.mkhc Zpz_sc01790.1.g00020.1.sm.mkhc Zpz_sc04051.1.g00040.1.sm.mk Zpz_sc00002.1.g00600.1.sm.mk Zpz_sc01037.1.g00030.1.sm.mk Zpz_sc00035.1.g00210.1.am.mkhc Zpz_sc04887.1.g00020.1.sm.mk
Zpz_sc00180.1.g00280.1.am.mk Zpz_sc00090.1.g00450.1.sm.mk Zpz_sc00130.1.g00290.1.sm.mk Zpz_sc00371.1.g00050.1.sm.mkhc Zpz_sc00088.1.g00390.1.am.mkhc Zpz_sc02663.1.g00010.1.sm.mkhc Zpz_sc02032.1.g00170.1.sm.mk Zpz_sc04669.1.g00020.1.am.mk Zpz_sc00550.1.g00160.1.sm.mk Zpz_sc03271.1.g00070.1.am.mk Zpz_sc00769.1.g00080.1.am.mk Zpz_sc01151.1.g00050.1.sm.mk Zpz_sc02889.1.g00040.1.sm.mk Zpz_sc01040.1.g00050.1.am.mk Zpz_sc01132.1.g00130.1.sm.mkhc Zpz_sc00277.1.g00430.1.sm.mkhc Zpz_sc00598.1.g00110.1.sm.mk Zpz_sc00755.1.g00020.1.sm.mk Zpz_sc00018.1.g00240.1.am.mk Zpz_sc02056.1.g00020.1.sm.mkhc Zpz_sc02155.1.g00060.1.sm.mk Zpz_sc00260.1.g00020.1.sm.mkhc Zpz_sc03633.1.g00040.1.am.mk Zpz_sc00057.1.g00180.1.sm.mkhc Zpz_sc01798.1.g00020.1.sm.mk
Zpz_sc02557.1.g00050.1.am.mk Zpz_sc08351.1.g00010.1.am.mk Zpz_sc02887.1.g00060.1.am.mk Zpz_sc00365.1.g00240.1.sm.mk Zpz_sc04986.1.g00020.1.am.mk Zpz_sc00064.1.g00040.1.sm.mk Zpz_sc01850.1.g00100.1.sm.mkhc Zpz_sc01174.1.g00030.1.sm.mkhc Zpz_sc03699.1.g00060.1.am.mk Zpz_sc01483.1.g00200.1.sm.mkhc Zpz_sc02020.1.g00030.1.am.mk Zpz_sc01619.1.g00020.1.am.mk Zpz_sc00060.1.g00540.1.sm.mk Zpz_sc00288.1.g00060.1.sm.mk Zpz_sc01480.1.g00110.1.am.mk Zpz_sc00676.1.g00160.1.sm.mkhc Zpz_sc05188.1.g00030.1.am.mkhc Zpz_sc03013.1.g00040.1.sm.mkhc Zpz_sc01146.1.g00170.1.sm.mkhc Zpz_sc00412.1.g00070.1.sm.mkhc Zpz_sc00907.1.g00230.1.sm.mk Zpz_sc00911.1.g00270.1.sm.mk Zpz_sc00023.1.g00050.1.sm.mkhc Zpz_sc01598.1.g00160.1.am.mk Zpz_sc00113.1.g00590.1.am.mkhc
Zpz_sc01969.1.g00080.1.am.mk Zpz_sc01752.1.g00110.1.sm.mk Zpz_sc00946.1.g00200.1.sm.mk Zpz_sc05153.1.g00010.1.am.mk Zpz_sc02788.1.g00080.1.am.mk Zpz_sc01064.1.g00140.1.am.mk Zpz_sc00149.1.g00570.1.sm.mkhc Zpz_sc03897.1.g00050.1.sm.mk Zpz_sc00058.1.g00250.1.sm.mkhc Zpz_sc00021.1.g00660.1.sm.mk Zpz_sc00105.1.g00080.1.sm.mkhc Zpz_sc01641.1.g00080.1.am.mk Zpz_sc00223.1.g00450.1.am.mk Zpz_sc03998.1.g00020.1.am.mk Zpz_sc01254.1.g00110.1.am.mk Zpz_sc00633.1.g00380.1.sm.mkhc Zpz_sc00020.1.g00290.1.am.mk Zpz_sc00420.1.g00180.1.sm.mk Zpz_sc02930.1.g00040.1.am.mk Zpz_sc00802.1.g00220.1.am.mk Zpz_sc00443.1.g00050.1.sm.mkhc Zpz_sc02004.1.g00040.1.am.mk Zpz_sc00017.1.g00840.1.sm.mkhc Zpz_sc01365.1.g00120.1.am.mk Zpz_sc00653.1.g00230.1.sm.mk
Zpz_sc03241.1.g00060.1.sm.mkhc Zpz_sc01627.1.g00130.1.sm.mk Zpz_sc02441.1.g00040.1.am.mk Zpz_sc00848.1.g00030.1.es.mkhc Zpz_sc00259.1.g00490.1.sm.mk Zpz_sc00465.1.g00140.1.sm.mkhc Zpz_sc00706.1.g00190.1.sm.mkhc Zpz_sc00219.1.g00110.1.am.mk Zpz_sc03094.1.g00020.1.am.mk Zpz_sc02056.1.g00100.1.am.mk Zpz_sc02228.1.g00050.1.am.mkhc Zpz_sc00125.1.g00230.1.sm.mkhc Zpz_sc01028.1.g00060.1.am.mkhc Zpz_sc00647.1.g00030.1.sm.mk Zpz_sc00232.1.g00120.1.am.mk Zpz_sc00548.1.g00030.1.sm.mkhc Zpz_sc00005.1.g00060.1.am.mk Zpz_sc02350.1.g00030.1.am.mk Zpz_sc02213.1.g00050.1.sm.mkhc Zpz_sc05165.1.g00010.1.sm.mkhc Zpz_sc00097.1.g00270.1.sm.mkhc Zpz_sc00052.1.g00120.1.sm.mk Zpz_sc00778.1.g00080.1.sm.mkhc Zpz_sc00109.1.g00300.1.sm.mk Zpz_sc03914.1.g00010.1.am.mk
Zpz_sc00759.1.g00130.1.sm.mkhc Zpz_sc03950.1.g00010.1.sm.mk Zpz_sc00257.1.g00150.1.sm.mkhc Zpz_sc01746.1.g00050.1.am.mk Zpz_sc01224.1.g00230.1.am.mk Zpz_sc00418.1.g00040.1.sm.mkhc Zpz_sc01784.1.g00070.1.sm.mk Zpz_sc00275.1.g00060.1.sm.mkhc Zpz_sc00478.1.g00010.1.am.mkhc Zpz_sc01171.1.g00050.1.sm.mkhc Zpz_sc00532.1.g00260.1.sm.mk Zpz_sc02157.1.g00030.1.sm.mk Zpz_sc01579.1.g00190.1.am.mk Zpz_sc09348.1.g00010.1.am.mk Zpz_sc01793.1.g00180.1.am.mk Zpz_sc02112.1.g00130.1.sm.mk Zpz_sc00223.1.g00060.1.am.mk Zpz_sc00851.1.g00170.1.sm.mk Zpz_sc00706.1.g00180.1.am.mk Zpz_sc02627.1.g00070.1.sm.mkhc Zpz_sc01210.1.g00080.1.sm.mk Zpz_sc01017.1.g00210.1.sm.mk Zpz_sc04701.1.g00010.1.am.mk Zpz_sc02686.1.g00090.1.am.mk Zpz_sc05338.1.g00010.1.am.mk
Zpz_sc00057.1.g00450.1.am.mkhc Zpz_sc00018.1.g00120.1.am.mk Zpz_sc01711.1.g00090.1.am.mk Zpz_sc00267.1.g00090.1.sm.mkhc Zpz_sc00955.1.g00230.1.sm.mk Zpz_sc01396.1.g00070.1.sm.mkhc Zpz_sc03085.1.g00070.1.am.mkhc Zpz_sc00724.1.g00050.1.sm.mkhc Zpz_sc01761.1.g00090.1.sm.mk Zpz_sc00468.1.g00120.1.sm.mk Zpz_sc01021.1.g00100.1.sm.mkhc Zpz_sc00055.1.g00010.1.sm.mk Zpz_sc00868.1.g00070.1.am.mk Zpz_sc00932.1.g00080.1.sm.mkhc Zpz_sc00003.1.g01560.1.sm.mk Zpz_sc03735.1.g00050.1.am.mk Zpz_sc01080.1.g00220.1.sm.mk Zpz_sc00976.1.g00040.1.sm.mkhc Zpz_sc00155.1.g00350.1.am.mk Zpz_sc04644.1.g00030.1.sm.mk Zpz_sc00060.1.g00930.1.am.mkhc Zpz_sc01308.1.g00070.1.sm.mkhc Zpz_sc00738.1.g00020.1.sm.mkhc Zpz_sc06471.1.g00010.1.am.mk Zpz_sc01795.1.g00020.1.sm.mk
Zpz_sc00280.1.g00090.1.am.mk Zpz_sc09542.1.g00010.1.am.mk Zpz_sc00090.1.g00420.1.am.mk Zpz_sc00261.1.g00390.1.sm.mkhc Zpz_sc01752.1.g00150.1.am.mk Zpz_sc08005.1.g00010.1.am.mk Zpz_sc01187.1.g00070.1.am.mkhc Zpz_sc00829.1.g00130.1.sm.mkhc Zpz_sc02126.1.g00090.1.sm.mk Zpz_sc00313.1.g00220.1.sm.mkhc Zpz_sc00626.1.g00080.1.sm.mk Zpz_sc00016.1.g00930.1.am.mk Zpz_sc01420.1.g00040.1.sm.mk Zpz_sc01141.1.g00110.1.am.mk Zpz_sc00062.1.g00090.1.am.mk Zpz_sc00031.1.g00450.1.sm.mkhc Zpz_sc00448.1.g00090.1.sm.mkhc Zpz_sc01301.1.g00060.1.am.mk Zpz_sc00900.1.g00150.1.sm.mkhc Zpz_sc00398.1.g00160.1.am.mk Zpz_sc01103.1.g00080.1.sm.mkhc Zpz_sc03601.1.g00050.1.am.mk Zpz_sc00095.1.g00350.1.sm.mkhc Zpz_sc00045.1.g00660.1.sm.mk Zpz_sc00885.1.g00140.1.am.mk
Zpz_sc00276.1.g00150.1.am.mkhc Zpz_sc00596.1.g00020.1.am.mk Zpz_sc00818.1.g00210.1.sm.mk Zpz_sc00026.1.g00540.1.am.mk Zpz_sc00004.1.g01200.1.am.mk Zpz_sc00923.1.g00310.1.sm.mkhc Zpz_sc11586.1.g00010.1.am.mk Zpz_sc00012.1.g00540.1.am.mkhc Zpz_sc04700.1.g00020.1.am.mk Zpz_sc01014.1.g00050.1.sm.mkhc Zpz_sc00387.1.g00190.1.am.mk Zpz_sc00984.1.g00010.1.am.mk Zpz_sc03890.1.g00010.1.am.mk Zpz_sc00634.1.g00040.1.sm.mk Zpz_sc00307.1.g00200.1.am.mk Zpz_sc00991.1.g00040.1.am.mk Zpz_sc00026.1.g00890.1.am.mk Zpz_sc00569.1.g00230.1.sm.mkhc Zpz_sc00709.1.g00060.1.sm.mk Zpz_sc00194.1.g00200.1.sm.mk Zpz_sc01406.1.g00090.1.am.mk Zpz_sc00197.1.g00130.1.sm.mkhc Zpz_sc03519.1.g00020.1.am.mk Zpz_sc00817.1.g00110.1.sm.mk Zpz_sc00268.1.g00200.1.sm.mk
Zpz_sc00483.1.g00240.1.sm.mkhc Zpz_sc05068.1.g00030.1.sm.mkhc Zpz_sc00161.1.g00220.1.sm.mkhc Zpz_sc01681.1.g00170.1.am.mkhc Zpz_sc00902.1.g00120.1.sm.mk Zpz_sc02080.1.g00100.1.am.mk Zpz_sc02954.1.g00030.1.am.mk Zpz_sc01635.1.g00030.1.sm.mk Zpz_sc05602.1.g00010.1.sm.mkhc Zpz_sc01812.1.g00060.1.am.mkhc Zpz_sc03111.1.g00130.1.sm.mk Zpz_sc00839.1.g00130.1.sm.mkhc Zpz_sc01049.1.g00010.1.sm.mk Zpz_sc02146.1.g00010.1.sm.mkhc Zpz_sc03377.1.g00050.1.sm.mk Zpz_sc00147.1.g00110.1.am.mk Zpz_sc00036.1.g00360.1.sm.mk Zpz_sc00115.1.g00570.1.sm.mk Zpz_sc06282.1.g00010.1.am.mk Zpz_sc02642.1.g00020.1.sm.mk Zpz_sc03047.1.g00080.1.sm.mk Zpz_sc00222.1.g00050.1.sm.mkhc Zpz_sc00242.1.g00470.1.am.mk Zpz_sc03824.1.g00060.1.am.mkhc Zpz_sc03867.1.g00070.1.sm.mkhc
Zpz_sc00412.1.g00180.1.am.mk Zpz_sc00003.1.g00790.1.am.mk Zpz_sc00036.1.g00630.1.sm.mk Zpz_sc00125.1.g00080.1.am.mk Zpz_sc01196.1.g00100.1.sm.mk Zpz_sc01619.1.g00060.1.sm.mk Zpz_sc00236.1.g00360.1.sm.mk Zpz_sc05147.1.g00020.1.am.mk Zpz_sc00140.1.g00200.1.sm.mkhc Zpz_sc01776.1.g00060.1.sm.mkhc Zpz_sc00053.1.g00620.1.am.mk Zpz_sc00233.1.g00040.1.am.mk Zpz_sc01212.1.g00170.1.sm.mkhc Zpz_sc00695.1.g00240.1.am.mk Zpz_sc02098.1.g00020.1.sm.mkhc Zpz_sc00992.1.g00030.1.am.mkhc Zpz_sc01734.1.g00110.1.am.mk Zpz_sc00381.1.g00400.1.am.mkhc Zpz_sc02539.1.g00060.1.sm.mk Zpz_sc02814.1.g00070.1.sm.mk Zpz_sc00449.1.g00130.1.sm.mkhc Zpz_sc00025.1.g00270.1.am.mk Zpz_sc04642.1.g00020.1.sm.mk Zpz_sc00479.1.g00060.1.sm.mkhc Zpz_sc00047.1.g00440.1.sm.mk
Zpz_sc01577.1.g00080.1.am.mk Zpz_sc01093.1.g00100.1.sm.mkhc Zpz_sc00088.1.g00060.1.am.mkhc Zpz_sc04147.1.g00030.1.sm.mk Zpz_sc00535.1.g00430.1.sm.mkhc Zpz_sc00952.1.g00030.1.sm.mkhc Zpz_sc00108.1.g00250.1.sm.mk Zpz_sc03089.1.g00020.1.sm.mk Zpz_sc02332.1.g00040.1.sm.mkhc Zpz_sc00190.1.g00240.1.am.mk Zpz_sc00015.1.g00240.1.sm.mk Zpz_sc00016.1.g00230.1.sm.mkhc Zpz_sc00497.1.g00080.1.sm.mkhc Zpz_sc03857.1.g00030.1.am.mk Zpz_sc01476.1.g00050.1.sm.mkhc Zpz_sc00022.1.g00720.1.sm.mk Zpz_sc00556.1.g00080.1.sm.mkhc Zpz_sc03603.1.g00050.1.sm.mkhc Zpz_sc02406.1.g00030.1.am.mk Zpz_sc00221.1.g00100.1.am.mkhc Zpz_sc02986.1.g00070.1.am.mk Zpz_sc01128.1.g00090.1.sm.mkhc Zpz_sc00389.1.g00210.1.am.mk Zpz_sc01039.1.g00150.1.sm.mk Zpz_sc00441.1.g00180.1.sm.mkhc
Zpz_sc00187.1.g00060.1.am.mk Zpz_sc01274.1.g00070.1.am.mk Zpz_sc00026.1.g00200.1.am.mk Zpz_sc00257.1.g00290.1.sm.mkhc Zpz_sc04757.1.g00020.1.am.mk Zpz_sc00633.1.g00020.1.sm.mk Zpz_sc05756.1.g00010.1.sm.mk Zpz_sc00317.1.g00190.1.sm.mk Zpz_sc01699.1.g00080.1.sm.mkhc Zpz_sc00254.1.g00260.1.sm.mkhc Zpz_sc03030.1.g00060.1.sm.mk Zpz_sc01336.1.g00070.1.sm.mk Zpz_sc00633.1.g00060.1.sm.mk Zpz_sc00174.1.g00620.1.sm.mkhc Zpz_sc03089.1.g00060.1.sm.mkhc Zpz_sc00554.1.g00260.1.am.mk Zpz_sc00564.1.g00290.1.am.mk Zpz_sc00870.1.g00100.1.sm.mkhc Zpz_sc00148.1.g00460.1.sm.mkhc Zpz_sc01890.1.g00030.1.am.mk Zpz_sc02260.1.g00010.1.sm.mkhc Zpz_sc03056.1.g00080.1.sm.mk Zpz_sc00933.1.g00040.1.sm.mk Zpz_sc02190.1.g00110.1.sm.mkhc Zpz_sc00912.1.g00290.1.am.mk
Zpz_sc00157.1.g00610.1.sm.mk Zpz_sc00084.1.g00510.1.sm.mkhc Zpz_sc05055.1.g00020.1.sm.mkhc Zpz_sc01232.1.g00080.1.am.mk Zpz_sc00091.1.g00660.1.sm.mk Zpz_sc00095.1.g00680.1.sm.mk Zpz_sc00035.1.g00510.1.am.mk Zpz_sc00922.1.g00020.1.sm.mkhc Zpz_sc00839.1.g00100.1.sm.mk Zpz_sc02202.1.g00010.1.am.mk Zpz_sc01078.1.g00130.1.sm.mk Zpz_sc00888.1.g00160.1.sm.mk Zpz_sc00004.1.g01210.1.sm.mkhc Zpz_sc02676.1.g00110.1.sm.mkhc Zpz_sc00717.1.g00240.1.sm.mkhc Zpz_sc00130.1.g00350.1.am.mk Zpz_sc00463.1.g00030.1.es.mkhc Zpz_sc00097.1.g00120.1.sm.mkhc Zpz_sc01339.1.g00120.1.sm.mkhc Zpz_sc00002.1.g01220.1.sm.mk Zpz_sc01057.1.g00010.1.am.mk Zpz_sc01071.1.g00070.1.am.mk Zpz_sc00237.1.g00310.1.am.mk Zpz_sc01595.1.g00110.1.am.mk Zpz_sc02784.1.g00030.1.sm.mkhc
Zpz_sc04085.1.g00020.1.am.mk Zpz_sc02333.1.g00070.1.sm.mk Zpz_sc01138.1.g00020.1.am.mk Zpz_sc00730.1.g00140.1.sm.mkhc Zpz_sc01111.1.g00030.1.am.mk Zpz_sc00004.1.g00660.1.sm.mk Zpz_sc00363.1.g00410.1.sm.mk Zpz_sc00032.1.g00270.1.sm.mk Zpz_sc03897.1.g00020.1.am.mk Zpz_sc00372.1.g00180.1.sm.mkhc Zpz_sc00994.1.g00120.1.sm.mk Zpz_sc01686.1.g00090.1.am.mk Zpz_sc00121.1.g00250.1.sm.mkhc Zpz_sc00040.1.g00240.1.sm.mk Zpz_sc00025.1.g00480.1.am.mk Zpz_sc00649.1.g00070.1.sm.mkhc Zpz_sc00030.1.g00430.1.am.mk Zpz_sc00187.1.g00120.1.sm.mk Zpz_sc00188.1.g00380.1.am.mk Zpz_sc04749.1.g00030.1.sm.mkhc Zpz_sc00532.1.g00220.1.am.mkhc Zpz_sc00633.1.g00090.1.sm.mk Zpz_sc00582.1.g00040.1.sm.mkhc Zpz_sc00020.1.g00960.1.sm.mk Zpz_sc06280.1.g00010.1.am.mk
Zpz_sc01431.1.g00200.1.sm.mkhc Zpz_sc02088.1.g00130.1.am.mk Zpz_sc00234.1.g00340.1.am.mk Zpz_sc01454.1.g00160.1.sm.mk Zpz_sc02303.1.g00030.1.am.mk Zpz_sc00834.1.g00040.1.sm.mkhc Zpz_sc00414.1.g00370.1.am.mk Zpz_sc01266.1.g00220.1.sm.mk Zpz_sc01736.1.g00020.1.am.mkhc Zpz_sc03922.1.g00040.1.am.mkhc Zpz_sc01094.1.g00110.1.sm.mk Zpz_sc00042.1.g00430.1.am.mk Zpz_sc00013.1.g01340.1.am.mk Zpz_sc00228.1.g00220.1.sm.mkhc Zpz_sc01231.1.g00110.1.am.mk Zpz_sc01114.1.g00070.1.am.mkhc Zpz_sc00072.1.g00220.1.sm.mkhc Zpz_sc01276.1.g00110.1.am.mk Zpz_sc00368.1.g00360.1.am.mk Zpz_sc00149.1.g00270.1.sm.mk Zpz_sc01070.1.g00130.1.am.mk Zpz_sc00002.1.g00830.1.sm.mkhc Zpz_sc00527.1.g00180.1.sm.mkhc Zpz_sc00670.1.g00080.1.sm.mkhc Zpz_sc00484.1.g00160.1.am.mk
